One subsystem of Gemmobacter-aquarius (paromita98/RECONSTRUCTION-OF-GENOME-SCALE-METABOLIC-MODEL), a genome-scale metabolic model of Paragemmobacter aquarius: 3 reactions and 2 genes.

reaction | equation | compartment | EC | gene rule | PMID
dTTP:alpha-D-glucose-1-phosphate thymidylyltransferase | Glucose-1-phosphate + TTP ⇌ PPi + dTDPglucose | cytosol | 2.7.7.24 | NZ_CP028918_1_3403946_3404824 | -
dTDPglucose 4,6-hydro-lyase | dTDPglucose → H2O + dTDP-4-oxo-6-deoxy-D-glucose | cytosol | 4.2.1.46 | NZ_CP028918_1_3402052_3403077 | -
dTDP-4-dehydro-6-deoxy-D-glucose 3,5-epimerase | dTDP-4-oxo-6-deoxy-D-glucose ⇌ dTDP-4-oxo-L-rhamnose | cytosol | 5.1.3.13 | - | -

Genes: NZ_CP028918_1_3403946_3404824, NZ_CP028918_1_3402052_3403077

Subsystem: dTDP-L-daunosamine biosynthesis